Metabolic network seed_Seed257313_1 of Bordetella pertussis (strain Tohama I / ATCC BAA-589 / NCTC 13251): one group of reactions.

- glycolaldehyde:NAD+ oxidoreductase (rxn00979): NADH + 2 H(+) + glycolate <=> NAD(+) + glycolaldehyde + H2O [cytoplasm]
- D-Glyceraldehyde:NAD+ oxidoreductase (rxn01286): (R)-glycerate + NADH + 2 H(+) <=> NAD(+) + D-glyceraldehyde + H2O [cytoplasm]. Genes: peg.2015 or peg.3612 or peg.1883
- (S)-1-pyrroline-5-carboxylate:NAD+ oxidoreductase (rxn00503): NADH + H(+) + L-glutamate <=> (S)-1-pyrroline-5-carboxylate + NAD(+) + 2 H2O [cytoplasm]. Genes: peg.2426 or peg.371
- pyruvate:thiamin diphosphate acetaldehydetransferase (decarboxylating) (rxn00011): H(+) + pyruvate + thiamine diphosphate => CO2 + 2-(1-hydroxyethyl)thiamine diphosphate [cytoplasm]. Genes: peg.403 or peg.865 or peg.978 or (peg.683 and peg.684)
- L-Glutamate 5-semialdehyde:NAD+ oxidoreductase (rxn00183): L-glutamate 5-semialdehyde + NAD(+) + H2O <=> NADH + 2 H(+) + L-glutamate [cytoplasm]. Genes: peg.2426 or peg.371
- Succinate-semialdehyde:NADP+ oxidoreductase (rxn00509): NADP(+) + succinate semialdehyde + H2O <=> NADPH + 2 H(+) + succinate [cytoplasm]. Genes: peg.1728 or peg.655
- R00621 (rxn00441): 2-oxoglutarate + 5 H(+) + thiamine diphosphate => CO2 + 3-carboxy-1-hydroxypropylthiamine diphosphate [cytoplasm]. Genes: peg.981
- R07600 (rxn07431): (R)-lipoamide + 2-methyl-1-hydroxypropylthiamine diphosphate <=> 3 H(+) + thiamine diphosphate + S-(2-methylpropanoyl)-dihydrolipoamide [cytoplasm]. Genes: peg.547 and peg.548
- R07604 (rxn07435): (R)-lipoamide + 2-Methyl-1-hydroxybutyl-ThPP <=> thiamine diphosphate + [Dihydrolipoyllysine-residue (2-methylpropanoyl)transferase] S-(2-methylbutanoyl)dihydrolipoyllysine [cytoplasm]. Genes: peg.547 and peg.548
- R07602 (rxn07433): (R)-lipoamide + 3-Methyl-1-hydroxybutyl-ThPP <=> thiamine diphosphate + [Dihydrolipoyllysine-residue (2-methylpropanoyl)transferase] S-(3-methylbutanoyl)dihydrolipoyllysine [cytoplasm]. Genes: peg.547 and peg.548
- L-glutamate-semialdehyde: NADP+ oxidoreductase(L-glutamyl-tRNA(Glu)-forming) (rxn06591): NADP(+) + (S)-4-amino-5-oxopentanoate + a tRNAglu <=> NADPH + L-Glutamyl-tRNA-Glu [cytoplasm]. Genes: peg.593
- R07599 (rxn07430): 4 H(+) + thiamine diphosphate + 3-methyl-2-oxobutanoate => CO2 + 2-methyl-1-hydroxypropylthiamine diphosphate [cytoplasm]. Genes: peg.547 and peg.548
- R07603 (rxn07434): (S)-3-methyl-2-oxopentanoate + 4 H(+) + thiamine diphosphate => CO2 + 2-Methyl-1-hydroxybutyl-ThPP [cytoplasm]. Genes: peg.547 and peg.548
- R07601 (rxn07432): 4 H(+) + thiamine diphosphate + 4-methyl-2-oxopentanoate => CO2 + 3-Methyl-1-hydroxybutyl-ThPP [cytoplasm]. Genes: peg.547 and peg.548
- R03270 (rxn02342): (R)-lipoamide + 2-(1-hydroxyethyl)thiamine diphosphate <=> thiamine diphosphate + (R)-S(6)-acetyldihydrolipoamide [cytoplasm]. Genes: peg.865 or peg.978
- R03316 (rxn02376): (R)-lipoamide + 3-carboxy-1-hydroxypropylthiamine diphosphate <=> S-succinyl-dihydrolipoamide + 4 H(+) + thiamine diphosphate [cytoplasm]. Genes: peg.981
- (S)-2-Amino-6-oxohexanoate hydro-lyase (spontaneous) (rxn01664): (S)-2-amino-6-oxohexanoate => H(+) + L-1-piperideine-6-carboxylate + H2O [cytoplasm]
- Imidazole acetaldehyde:NAD+ oxidoreductase (rxn02853): NADH + 2 H(+) + imidazole-4-acetate <=> NAD(+) + imidazole-4-acetaldehyde + H2O [cytoplasm]. Genes: peg.2015 or peg.3612 or peg.1883
- 2-Methyl-3-oxopropanoate:NAD+ oxidoreductase (CoA-propanoylating) (rxn00671): propanoyl-CoA + NADH + CO2 <=> CoA + NAD(+) + 2-methyl-3-oxopropanoate [cytoplasm]. Genes: peg.1423 or peg.2120 or peg.3737
- 3-Oxopropanoate:NAD+ oxidoreductase (decarboxylating, CoA-acetylating) (rxn00501): acetyl-CoA + NADH + CO2 <=> CoA + NAD(+) + 3-oxopropanoate [cytoplasm]. Genes: peg.1423 or peg.2120 or peg.3737
- (S)-lactaldehyde:NAD+ oxidoreductase (rxn01053): NADH + (S)-lactate + 2 H(+) <=> NAD(+) + (S)-lactaldehyde + H2O [cytoplasm]. Genes: peg.3518 or peg.175
- D-glyceraldehyde-3-phosphate:NAD+ oxidoreductase (phosphorylating) (rxn00781): (2R)-3-phospho-glyceroyl phosphate + NADH + H(+) <=> NAD(+) + D-glyceraldehyde 3-phosphate + phosphate [cytoplasm]. Genes: peg.872
- 4-Aminobutyraldehyde:NAD+ oxidoreductase (rxn01459): NADP(+) + 4-aminobutanal + H2O <=> NADPH + 4-aminobutanoate + 2 H(+) [cytoplasm]. Genes: peg.2015 or peg.3612 or peg.1883
- 4-aminobutanal:NAD+ 1-oxidoreductase (rxn01851): NADH + 4-aminobutanoate + 2 H(+) <=> NAD(+) + 4-aminobutanal + H2O [cytoplasm]. Genes: peg.2015 or peg.3612 or peg.1883
- N-acetyl-L-glutamate-5-semialdehyde:NADP+ 5-oxidoreductase (phosphrylating) (rxn02465): NADPH + N-acetyl-L-glutamyl 5-phosphate + H(+) => N-acetyl-L-glutamate 5-semialdehyde + NADP(+) + phosphate [cytoplasm]. Genes: peg.2612
- Acetaldehyde:NAD+ oxidoreductase (rxn00506): NAD(+) + acetaldehyde + H2O => NADH + 2 H(+) + acetate [cytoplasm]. Genes: peg.2015 or peg.3612 or peg.1883
- L-Aspartate-4-semialdehyde:NADP+ oxidoreductase (phosphorylating) (rxn01643): 4-phospho-L-aspartate + NADPH + H(+) => NADP(+) + L-aspartate 4-semialdehyde + phosphate [cytoplasm]. Genes: peg.1299
- p-cumic alcohol:NAD+ oxidoreductase (rxn01867): NADH + 2 H(+) + glycine betaine <=> NAD(+) + betaine aldehyde + H2O [cytoplasm]. Genes: peg.312
- p-Cumic alcohol:NADP+ oxidoreductase (rxn01868): NADP(+) + betaine aldehyde + H2O <=> NADPH + 2 H(+) + glycine betaine [cytoplasm]. Genes: peg.312
- D-erythrose 4-phosphate:NAD+ oxidoreductase (rxn01331): NADH + 4-phospho-D-erythronate + 2 H(+) <=> NAD(+) + D-erythrose 4-phosphate + H2O [cytoplasm]. Genes: peg.872
- L-glutamate-5-semialdehyde:NADP+ 5-oxidoreductase (phosphorylating) (rxn02373): L-glutamyl 5-phosphate + NADPH + H(+) => L-glutamate 5-semialdehyde + NADP(+) + phosphate [cytoplasm]. Genes: peg.1783

Group: Oxidoreductases: acting on the aldehyde or oxo group of donors (EC 1.2)
